# Thecc1EG021682 targets

Organism: Theobroma cacao
Source: PlantRegMap
Method: promoter scan with the factor's binding motif, no further support

Genes with the motif in their promoter (857):
Thecc1EG021396, Thecc1EG014908, Thecc1EG006158, Thecc1EG042505, Thecc1EG038889, Thecc1EG034900, Thecc1EG031077, Thecc1EG010591, Thecc1EG010550, Thecc1EG022298, Thecc1EG025665, Thecc1EG028672, Thecc1EG000232, Thecc1EG001819, Thecc1EG033764, Thecc1EG028908, Thecc1EG032532, Thecc1EG037461, Thecc1EG014279, Thecc1EG006650, Thecc1EG033158, Thecc1EG023904, Thecc1EG041605, Thecc1EG001752, Thecc1EG010661,
Thecc1EG031384, Thecc1EG010371, Thecc1EG009772, Thecc1EG042599, Thecc1EG027167, Thecc1EG016953, Thecc1EG024356, Thecc1EG027377, Thecc1EG046996, Thecc1EG041898, Thecc1EG025852, Thecc1EG000231, Thecc1EG001595, Thecc1EG005361, Thecc1EG032403, Thecc1EG006538, Thecc1EG000750, Thecc1EG025811, Thecc1EG032343, Thecc1EG021389, Thecc1EG002034, Thecc1EG034118, Thecc1EG025136, Thecc1EG005085, Thecc1EG002756,
Thecc1EG037981, Thecc1EG017284, Thecc1EG031287, Thecc1EG042204, Thecc1EG041586, Thecc1EG047034, Thecc1EG042480, Thecc1EG021978, Thecc1EG026671, Thecc1EG008128, Thecc1EG001369, Thecc1EG017067, Thecc1EG000794, Thecc1EG016799, Thecc1EG011974, Thecc1EG022055, Thecc1EG041785, Thecc1EG010230, Thecc1EG012996, Thecc1EG026543, Thecc1EG038574, Thecc1EG030220, Thecc1EG020211, Thecc1EG007242, Thecc1EG041382,
Thecc1EG016514, Thecc1EG005403, Thecc1EG014523, Thecc1EG030350, Thecc1EG035325, Thecc1EG016241, Thecc1EG040248, Thecc1EG035488, Thecc1EG000358, Thecc1EG000429, Thecc1EG030530, Thecc1EG037570, Thecc1EG046891, Thecc1EG008385, Thecc1EG012091, Thecc1EG005211, Thecc1EG016520, Thecc1EG012103, Thecc1EG007360, Thecc1EG022421, Thecc1EG003989, Thecc1EG000729, Thecc1EG012894, Thecc1EG016881, Thecc1EG010372,
Thecc1EG017553, Thecc1EG000559, Thecc1EG016894, Thecc1EG030348, Thecc1EG018503, Thecc1EG045143, Thecc1EG006636, Thecc1EG016182, Thecc1EG015080, Thecc1EG029461, Thecc1EG035747, Thecc1EG015324, Thecc1EG006642, Thecc1EG025064, Thecc1EG043012, Thecc1EG037109, Thecc1EG025810, Thecc1EG037153, Thecc1EG046412, Thecc1EG016408, Thecc1EG021309, Thecc1EG024563, Thecc1EG010587, Thecc1EG022496, Thecc1EG034905,
Thecc1EG039118, Thecc1EG025845, Thecc1EG019211, Thecc1EG017108, Thecc1EG006331, Thecc1EG026183, Thecc1EG000982, Thecc1EG045243, Thecc1EG004683, Thecc1EG043153, Thecc1EG006935, Thecc1EG034144, Thecc1EG000308, Thecc1EG007929, Thecc1EG042164, Thecc1EG018081, Thecc1EG018855, Thecc1EG016519, Thecc1EG041833, Thecc1EG001928, Thecc1EG035303, Thecc1EG044211, Thecc1EG028858, Thecc1EG007354, Thecc1EG021673,
Thecc1EG002748, Thecc1EG022367, Thecc1EG011453, Thecc1EG034814, Thecc1EG005289, Thecc1EG032112, Thecc1EG017038, Thecc1EG020156, Thecc1EG038292, Thecc1EG010931, Thecc1EG019107, Thecc1EG005424, Thecc1EG015446, Thecc1EG032085, Thecc1EG026917, Thecc1EG004309, Thecc1EG030842, Thecc1EG019279, Thecc1EG024761, Thecc1EG023267, Thecc1EG015916, Thecc1EG018651, Thecc1EG016655, Thecc1EG042420, Thecc1EG015766,
Thecc1EG005247, Thecc1EG028922, Thecc1EG025459, Thecc1EG034122, Thecc1EG016056, Thecc1EG003990, Thecc1EG031779, Thecc1EG021739, Thecc1EG015319, Thecc1EG037799, Thecc1EG017927, Thecc1EG015879, Thecc1EG010690, Thecc1EG010878, Thecc1EG007936, Thecc1EG041460, Thecc1EG001127, Thecc1EG005448, Thecc1EG042493, Thecc1EG016835, Thecc1EG024718, Thecc1EG046203, Thecc1EG028869, Thecc1EG041101, Thecc1EG046409,
Thecc1EG020548, Thecc1EG000095, Thecc1EG035251, Thecc1EG030785, Thecc1EG031068, Thecc1EG038007, Thecc1EG002147, Thecc1EG007398, Thecc1EG006878, Thecc1EG005416, Thecc1EG021910, Thecc1EG036519, Thecc1EG036891, Thecc1EG026779, Thecc1EG024391, Thecc1EG035505, Thecc1EG005269, Thecc1EG020869, Thecc1EG024740, Thecc1EG007818, Thecc1EG041867, Thecc1EG042175, Thecc1EG044568, Thecc1EG020626, Thecc1EG001447,
Thecc1EG028939, Thecc1EG010105, Thecc1EG009973, Thecc1EG039313, Thecc1EG020191, Thecc1EG042055, Thecc1EG025045, Thecc1EG016551, Thecc1EG041920, Thecc1EG012225, Thecc1EG022481, Thecc1EG012360, Thecc1EG024034, Thecc1EG044503, Thecc1EG005539, Thecc1EG006298, Thecc1EG043618, Thecc1EG016526, Thecc1EG020489, Thecc1EG001031, Thecc1EG032199, Thecc1EG046267, Thecc1EG000404, Thecc1EG012249, Thecc1EG032394,
Thecc1EG020309, Thecc1EG039709, Thecc1EG015081, Thecc1EG018774, Thecc1EG018809, Thecc1EG036979, Thecc1EG015242, Thecc1EG004487, Thecc1EG029824, Thecc1EG023903, Thecc1EG012601, Thecc1EG040658, Thecc1EG022388, Thecc1EG027369, Thecc1EG010677, Thecc1EG016395, Thecc1EG015247, Thecc1EG000645, Thecc1EG017838, Thecc1EG029380, Thecc1EG020829, Thecc1EG020639, Thecc1EG015668, Thecc1EG037563, Thecc1EG019109,
Thecc1EG030193, Thecc1EG008239, Thecc1EG022164, Thecc1EG010681, Thecc1EG003851, Thecc1EG025150, Thecc1EG020020, Thecc1EG001469, Thecc1EG010310, Thecc1EG004490, Thecc1EG004291, Thecc1EG005310, Thecc1EG006938, Thecc1EG020526, Thecc1EG037487, Thecc1EG032049, Thecc1EG046789, Thecc1EG032571, Thecc1EG035213, Thecc1EG023152, Thecc1EG006814, Thecc1EG045253, Thecc1EG000991, Thecc1EG000622, Thecc1EG001656,
Thecc1EG015928, Thecc1EG012430, Thecc1EG034316, Thecc1EG020587, Thecc1EG016574, Thecc1EG045144, Thecc1EG020395, Thecc1EG014278, Thecc1EG029291, Thecc1EG021242, Thecc1EG011082, Thecc1EG022073, Thecc1EG015090, Thecc1EG006027, Thecc1EG006072, Thecc1EG025653, Thecc1EG013969, Thecc1EG006386, Thecc1EG020483, Thecc1EG000047, Thecc1EG020482, Thecc1EG012361, Thecc1EG021332, Thecc1EG007484, Thecc1EG007947,
Thecc1EG014818, Thecc1EG023865, Thecc1EG019044, Thecc1EG030196, Thecc1EG045501, Thecc1EG005034, Thecc1EG037599, Thecc1EG028818, Thecc1EG005112, Thecc1EG023780, Thecc1EG029961, Thecc1EG030911, Thecc1EG030066, Thecc1EG001676, Thecc1EG005210, Thecc1EG022858, Thecc1EG027410, Thecc1EG016050, Thecc1EG010559, Thecc1EG016752, Thecc1EG029510, Thecc1EG020260, Thecc1EG016211, Thecc1EG029415, Thecc1EG022427,
Thecc1EG042860, Thecc1EG002410, Thecc1EG010158, Thecc1EG041102, Thecc1EG006372, Thecc1EG011621, Thecc1EG029852, Thecc1EG042729, Thecc1EG035511, Thecc1EG046338, Thecc1EG007543, Thecc1EG042701, Thecc1EG020095, Thecc1EG030616, Thecc1EG032558, Thecc1EG011960, Thecc1EG032777, Thecc1EG036323, Thecc1EG002311, Thecc1EG021738, Thecc1EG036791, Thecc1EG035118, Thecc1EG008493, Thecc1EG020034, Thecc1EG007086,
Thecc1EG034725, Thecc1EG032940, Thecc1EG011892, Thecc1EG037241, Thecc1EG006901, Thecc1EG021814, Thecc1EG046736, Thecc1EG031570, Thecc1EG004222, Thecc1EG000763, Thecc1EG037740, Thecc1EG034480, Thecc1EG034024, Thecc1EG015313, Thecc1EG000166, Thecc1EG028416, Thecc1EG037515, Thecc1EG041185, Thecc1EG044729, Thecc1EG005203, Thecc1EG013244, Thecc1EG024844, Thecc1EG046922, Thecc1EG028884, Thecc1EG005082,
Thecc1EG039269, Thecc1EG025221, Thecc1EG007483, Thecc1EG037071, Thecc1EG041868, Thecc1EG010775, Thecc1EG003025, Thecc1EG016955, Thecc1EG024241, Thecc1EG036834, Thecc1EG012147, Thecc1EG044636, Thecc1EG022920, Thecc1EG039415, Thecc1EG016571, Thecc1EG037979, Thecc1EG045032, Thecc1EG022020, Thecc1EG035145, Thecc1EG034305, Thecc1EG016170, Thecc1EG012226, Thecc1EG005627, Thecc1EG045494, Thecc1EG022526,
Thecc1EG043259, Thecc1EG033529, Thecc1EG016486, Thecc1EG031319, Thecc1EG001909, Thecc1EG016550, Thecc1EG038138, Thecc1EG040803, Thecc1EG032051, Thecc1EG016620, Thecc1EG026943, Thecc1EG011751, Thecc1EG006297, Thecc1EG036678, Thecc1EG042090, Thecc1EG042417, Thecc1EG011448, Thecc1EG014630, Thecc1EG000060, Thecc1EG036558, Thecc1EG036660, Thecc1EG027457, Thecc1EG020357, Thecc1EG000663, Thecc1EG046671,
Thecc1EG000786, Thecc1EG021529, Thecc1EG004748, Thecc1EG025708, Thecc1EG030860, Thecc1EG041985, Thecc1EG045336, Thecc1EG019796, Thecc1EG000840, Thecc1EG011602, Thecc1EG028902, Thecc1EG000864, Thecc1EG021715, Thecc1EG042862, Thecc1EG045888, Thecc1EG018229, Thecc1EG007362, Thecc1EG006191, Thecc1EG034126, Thecc1EG033157, Thecc1EG014757, Thecc1EG005442, Thecc1EG028764, Thecc1EG008766, Thecc1EG015543,
Thecc1EG020608, Thecc1EG031765, Thecc1EG034247, Thecc1EG004444, Thecc1EG021030, Thecc1EG021581, Thecc1EG032386, Thecc1EG004323, Thecc1EG034231, Thecc1EG038175, Thecc1EG029350, Thecc1EG008731, Thecc1EG036395, Thecc1EG005921, Thecc1EG002982, Thecc1EG017122, Thecc1EG022357, Thecc1EG028262, Thecc1EG038139, Thecc1EG008187, Thecc1EG016355, Thecc1EG020378, Thecc1EG017257, Thecc1EG024386, Thecc1EG034232,
Thecc1EG034795, Thecc1EG025005, Thecc1EG025664, Thecc1EG002028, Thecc1EG026691, Thecc1EG011017, Thecc1EG001527, Thecc1EG011779, Thecc1EG041634, Thecc1EG014361, Thecc1EG000811, Thecc1EG021992, Thecc1EG028235, Thecc1EG002343, Thecc1EG035072, Thecc1EG027824, Thecc1EG008130, Thecc1EG036801, Thecc1EG004899, Thecc1EG032992, Thecc1EG030632, Thecc1EG001913, Thecc1EG044903, Thecc1EG003923, Thecc1EG033795,
Thecc1EG021011, Thecc1EG032474, Thecc1EG014300, Thecc1EG024797, Thecc1EG006012, Thecc1EG038407, Thecc1EG005306, Thecc1EG031332, Thecc1EG032220, Thecc1EG009590, Thecc1EG044651, Thecc1EG040601, Thecc1EG031308, Thecc1EG017094, Thecc1EG016098, Thecc1EG021304, Thecc1EG002134, Thecc1EG011447, Thecc1EG039613, Thecc1EG017093, Thecc1EG005655, Thecc1EG014563, Thecc1EG040506, Thecc1EG029112, Thecc1EG016169,
Thecc1EG029694, Thecc1EG036275, Thecc1EG008249, Thecc1EG017248, Thecc1EG007655, Thecc1EG021373, Thecc1EG001123, Thecc1EG000898, Thecc1EG032050, Thecc1EG019537, Thecc1EG022543, Thecc1EG020019, Thecc1EG011864, Thecc1EG021388, Thecc1EG021622, Thecc1EG024871, Thecc1EG000510, Thecc1EG000570, Thecc1EG022011, Thecc1EG036391, Thecc1EG000468, Thecc1EG038418, Thecc1EG035091, Thecc1EG044483, Thecc1EG016898,
Thecc1EG042174, Thecc1EG012406, Thecc1EG033215, Thecc1EG001246, Thecc1EG014143, Thecc1EG017288, Thecc1EG036589, Thecc1EG005371, Thecc1EG035252, Thecc1EG016471, Thecc1EG001513, Thecc1EG044984, Thecc1EG006281, Thecc1EG022545, Thecc1EG033153, Thecc1EG015687, Thecc1EG041125, Thecc1EG006841, Thecc1EG011953, Thecc1EG044598, Thecc1EG030194, Thecc1EG035643, Thecc1EG011789, Thecc1EG022650, Thecc1EG028630,
Thecc1EG027146, Thecc1EG029290, Thecc1EG016889, Thecc1EG042761, Thecc1EG032944, Thecc1EG022155, Thecc1EG023866, Thecc1EG015877, Thecc1EG046785, Thecc1EG035141, Thecc1EG007931, Thecc1EG040721, Thecc1EG000595, Thecc1EG005051, Thecc1EG020154, Thecc1EG020035, Thecc1EG016022, Thecc1EG010432, Thecc1EG006097, Thecc1EG028765, Thecc1EG038177, Thecc1EG036418, Thecc1EG000221, Thecc1EG001905, Thecc1EG005922,
Thecc1EG000632, Thecc1EG021827, Thecc1EG035071, Thecc1EG004747, Thecc1EG004432, Thecc1EG032486, Thecc1EG007061, Thecc1EG039897, Thecc1EG006534, Thecc1EG023690, Thecc1EG008799, Thecc1EG006660, Thecc1EG027602, Thecc1EG019116, Thecc1EG041487, Thecc1EG010749, Thecc1EG035445, Thecc1EG019800, Thecc1EG022116, Thecc1EG042089, Thecc1EG011094, Thecc1EG003070, Thecc1EG037870, Thecc1EG020698, Thecc1EG026253,
Thecc1EG038070, Thecc1EG027659, Thecc1EG011990, Thecc1EG021687, Thecc1EG024872, Thecc1EG002346, Thecc1EG022290, Thecc1EG027376, Thecc1EG001317, Thecc1EG021331, Thecc1EG020792, Thecc1EG030779, Thecc1EG005620, Thecc1EG034242, Thecc1EG019222, Thecc1EG038182, Thecc1EG018751, Thecc1EG044595, Thecc1EG019756, Thecc1EG020902, Thecc1EG043119, Thecc1EG036919, Thecc1EG041779, Thecc1EG011992, Thecc1EG022396,
Thecc1EG032317, Thecc1EG014719, Thecc1EG038392, Thecc1EG033965, Thecc1EG029414, Thecc1EG016186, Thecc1EG002665, Thecc1EG044434, Thecc1EG026656, Thecc1EG030609, Thecc1EG012371, Thecc1EG009082, Thecc1EG015949, Thecc1EG015669, Thecc1EG021839, Thecc1EG011293, Thecc1EG037382, Thecc1EG034973, Thecc1EG015820, Thecc1EG038202, Thecc1EG037521, Thecc1EG039662, Thecc1EG029091, Thecc1EG041658, Thecc1EG034223,
Thecc1EG025192, Thecc1EG025992, Thecc1EG007302, Thecc1EG014934, Thecc1EG036903, Thecc1EG047058, Thecc1EG015569, Thecc1EG021355, Thecc1EG030377, Thecc1EG020097, Thecc1EG016255, Thecc1EG002426, Thecc1EG025517, Thecc1EG019622, Thecc1EG007357, Thecc1EG045304, Thecc1EG025211, Thecc1EG037538, Thecc1EG019522, Thecc1EG002757, Thecc1EG031547, Thecc1EG007187, Thecc1EG042713, Thecc1EG006731, Thecc1EG040409,
Thecc1EG010986, Thecc1EG021387, Thecc1EG041611, Thecc1EG041650, Thecc1EG047064, Thecc1EG046945, Thecc1EG016582, Thecc1EG020273, Thecc1EG012246, Thecc1EG022157, Thecc1EG017242, Thecc1EG007247, Thecc1EG009244, Thecc1EG012700, Thecc1EG025257, Thecc1EG020249, Thecc1EG016396, Thecc1EG007523, Thecc1EG034589, Thecc1EG001051, Thecc1EG021180, Thecc1EG012280, Thecc1EG021922, Thecc1EG006184, Thecc1EG029331,
Thecc1EG021218, Thecc1EG035745, Thecc1EG029870, Thecc1EG034062, Thecc1EG030373, Thecc1EG009937, Thecc1EG002926, Thecc1EG022967, Thecc1EG016198, Thecc1EG001680, Thecc1EG022014, Thecc1EG021107, Thecc1EG037415, Thecc1EG026670, Thecc1EG001525, Thecc1EG031364, Thecc1EG012914, Thecc1EG032328, Thecc1EG029145, Thecc1EG037549, Thecc1EG028740, Thecc1EG014560, Thecc1EG010868, Thecc1EG031382, Thecc1EG015548,
Thecc1EG037871, Thecc1EG041279, Thecc1EG042741, Thecc1EG017232, Thecc1EG005654, Thecc1EG034586, Thecc1EG031496, Thecc1EG045493, Thecc1EG030913, Thecc1EG029319, Thecc1EG016951, Thecc1EG016666, Thecc1EG015245, Thecc1EG030751, Thecc1EG041982, Thecc1EG011303, Thecc1EG011777, Thecc1EG021911, Thecc1EG018121, Thecc1EG041480, Thecc1EG016670, Thecc1EG007817, Thecc1EG006377, Thecc1EG019682, Thecc1EG036992,
Thecc1EG006871, Thecc1EG000760, Thecc1EG021764, Thecc1EG019504, Thecc1EG015349, Thecc1EG005942, Thecc1EG007532, Thecc1EG000498, Thecc1EG017203, Thecc1EG029994, Thecc1EG032200, Thecc1EG032488, Thecc1EG002959, Thecc1EG036679, Thecc1EG037280, Thecc1EG020377, Thecc1EG047044, Thecc1EG021686, Thecc1EG035250, Thecc1EG004308, Thecc1EG034585, Thecc1EG002613, Thecc1EG025796, Thecc1EG001865, Thecc1EG034063,
Thecc1EG020871, Thecc1EG004350, Thecc1EG030305, Thecc1EG004685, Thecc1EG046894, Thecc1EG042065, Thecc1EG037395, Thecc1EG027350, Thecc1EG042924, Thecc1EG001812, Thecc1EG044369, Thecc1EG026184, Thecc1EG010446, Thecc1EG031325, Thecc1EG017489, Thecc1EG030993, Thecc1EG041515, Thecc1EG016208, Thecc1EG024764, Thecc1EG018814, Thecc1EG003560, Thecc1EG036011, Thecc1EG022296, Thecc1EG037874, Thecc1EG000013,
Thecc1EG042176, Thecc1EG005053, Thecc1EG035002, Thecc1EG004544, Thecc1EG006641, Thecc1EG018776, Thecc1EG007946
